Propanoate metabolism - Agathobacter rectalis ATCC 33656
KEGG pathway ere00640
Organism: Agathobacter rectalis ATCC 33656 (Prokaryotes > Bacteria > Clostridia > Agathobacter)
Projected from a reference pathway through KEGG orthologs, so not all of it need apply to this organism.
Class: Metabolism > Carbohydrate metabolism

## Reactions
- Propanoyl-CoA <=> Propenoyl-CoA. Electron-transferring flavoprotein + Propanoyl-CoA <=> Reduced electron-transferring flavoprotein + Propenoyl-CoA (R04432, EC 1.3.8.1). Catalysed by butyryl-CoA dehydrogenase: EUBREC_0735.
- Propanoyl phosphate <=> Propanoyl-CoA. Propanoyl-CoA + Orthophosphate <=> Propanoyl phosphate + CoA (R00921, EC 2.3.1.8). Catalysed by phosphate acetyltransferase: EUBREC_1443.
- 2-Oxobutanoate <=> Propanoyl-CoA. 2-Oxobutanoate + CoA <=> Propanoyl-CoA + Formate (R06987, EC 2.3.1.54). Catalysed by formate C-acetyltransferase: EUBREC_0469.
- Propanoate <=> Propanoyl phosphate. ATP + Propanoate <=> ADP + Propanoyl phosphate (R01353, EC 2.7.2.1). Catalysed by acetate kinase: EUBREC_1494.
- 2-Hydroxybutanoic acid <=> 2-Oxobutanoate. 2-Hydroxybutanoic acid + NAD+ <=> 2-Oxobutanoate + NADH + H+ (R01000, EC 1.1.1.27). Catalysed by L-lactate dehydrogenase: EUBREC_2331.
- Glycerone phosphate => Methylglyoxal. Glycerone phosphate <=> Methylglyoxal + Orthophosphate (R01016, EC 4.2.3.3). Catalysed by methylglyoxal synthase: EUBREC_1738.
- Propane-1,2-diol <=> (S)-Lactaldehyde. Propane-1,2-diol + NAD+ <=> (S)-Lactaldehyde + NADH + H+ (R02257, EC 1.1.1.77). Catalysed by lactaldehyde reductase: EUBREC_1091.
